# Glycerolipid metabolism - Bythopirellula goksoeyrii
KEGG pathway bgok00561
Organism: Bythopirellula goksoeyrii (Prokaryotes > Bacteria > Planctomycetota > Bythopirellula)
Projected from a reference pathway through KEGG orthologs, so not all of it need apply to this organism.
Class: Metabolism > Lipid metabolism

Reactions:
* 1-Acyl-sn-glycerol 3-phosphate => Phosphatidate. Phosphatidate + CoA <=> 1-Acyl-sn-glycerol 3-phosphate + Acyl-CoA (R02241, EC 2.3.1.51). Catalysed by 1-acyl-sn-glycerol-3-phosphate acyltransferase: plsC_2 (Pr1d_08130).
* Glycerol => sn-Glycerol 3-phosphate. ATP + Glycerol <=> ADP + sn-Glycerol 3-phosphate (R00847, EC 2.7.1.30). Catalysed by glycerol kinase: glpK_1 (Pr1d_25710), glpK_2 (Pr1d_30680).
* 1,2-Diacyl-sn-glycerol => Phosphatidate. ATP + 1,2-Diacyl-sn-glycerol <=> ADP + Phosphatidate (R02240, EC 2.7.1.107). Catalysed by diacylglycerol kinase (ATP): bmrU (Pr1d_04270).
* D-Glyceraldehyde <=> D-Glycerate. D-Glyceraldehyde + NAD+ + H2O <=> D-Glycerate + NADH + H+ (R01752, EC 1.2.1.3). Catalysed by aldehyde dehydrogenase (NAD+): betB (Pr1d_26660), aldA (Pr1d_07180).
* D-Glycerate => 2-Phospho-D-glycerate. D-Glycerate + ATP <=> 2-Phospho-D-glycerate + ADP (R08572, EC 2.7.1.165). Catalysed by glycerate 2-kinase: ttuD (Pr1d_21870).
